Path2Models BMID000000142187: Styrene degradation
Organism: Clavibacter michiganensis subsp. nebraskensis NCPPB 2581
2 reactions and 2 genes.
The model assigns no subsystems; reactions are grouped by the KEGG pathway of their KEGG reaction, so a group may be only a fragment of its pathway. Arrows are two-way because the pipeline did not curate directions.

1. 2-phenylacetamide amidohydrolase, EC 3.5.1.4
   H(+) + H2O + 2-phenylacetamide <-> H(+) + NH4(+) + phenylacetate  (intracellular)
   Genes: CMN_RS05350 [CMN_01096] or CMN_RS12915 [CMN_02609]

2. R05551, EC 3.5.1.4, 3.5.1.49
   H2O + acrylamide <-> acrylate + NH4(+)  (intracellular)
   Genes: CMN_RS05350 [CMN_01096] or CMN_RS12915 [CMN_02609]